Methylglyoxal Metabolism in Hippea jasoniae Mar08 272r
Subsystem of EMBL GEMs Hippea jasoniae Mar08 272r, a genome-scale metabolic model of Hippea jasoniae Mar08 272r. It holds 3 reactions and 3 genes.
The model file names no subsystems; reactions are grouped by the subsystem or pathway that their identifiers have in BiGG, VMH, KEGG or MetaCyc, so a group may be only a fragment of its pathway.

reaction | equation | compartment | EC | gene rule | PMID
GLYOX: Hydroxyacylglutathione hydrolase | H2O + (R)-S-Lactoylglutathione -> Reduced glutathione + H+ + D-Lactate | cytosol | 3.1.2.6 | WP_035587067.1 or WP_035587413.1 | -
MGSA: Methylglyoxal synthase | Dihydroxyacetone phosphate -> Methylglyoxal + Phosphate | cytosol | 4.2.3.3 | WP_035587296.1 (can also be spontaneous) | -
LALDO3: L-Lactaldehyde:NADP+ 1-oxidoreductase | H+ + Methylglyoxal + NADPH -> L-Lactaldehyde + NADP+ | cytosol | 1.2.1.49 | - | -